Organism: Saitozyma podzolica. Proteins placed by automatic annotation (unreviewed entries).

Other members. Genes: EHS25_003509 (A0A427Y7F6), EHS25_008442 (A0A427YPF2)

Pathway: protein neddylation (protein modification) in Saitozyma podzolica.
